map04900 - Rhagoletis zephyria (snowberry fruit fly)
KEGG pathway rze04900
Organism: Rhagoletis zephyria (snowberry fruit fly) (Eukaryotes > Animals > Insects > Diptera)
The steps and any description are KEGG's general ones. This genome's genes are matched to them by orthology.

## Genes
108370312: 3beta-hydroxy-Delta5-steroid dehydrogenase / steroid Delta-isomerase [K00070; EC 1.1.1.145, 5.3.3.1]
108369356: sepiapterin reductase [K00072; EC 1.1.1.153]
108369357: sepiapterin reductase-like [K00072; EC 1.1.1.153]
Sptr (108369359): sepiapterin reductase isoform X1 [K00072; EC 1.1.1.153]
108379189: tyrosine 3-monooxygenase-like [K00501; EC 1.14.16.2]
ple (108380146): tyrosine 3-monooxygenase [K00501; EC 1.14.16.2]
Pi3K92E (108362767): phosphatidylinositol 4,5-bisphosphate 3-kinase catalytic subunit delta isoform [K00922; EC 2.7.1.153]
LOC108371267 (108371267): lipase 3 isoform X1 [K01052; EC 3.1.1.13]
LOC108376195 (108376195): lipase 3-like [K01052; EC 3.1.1.13]
LOC108379402 (108379402): lipase 1-like [K01052; EC 3.1.1.13]
Pu (108372365): GTP cyclohydrolase 1 [K01495; EC 3.5.4.16]
108381642: GTP cyclohydrolase 1-like [K01495; EC 3.5.4.16]
Ddc (108375249): aromatic-L-amino-acid decarboxylase isoform X1 [K01593; EC 4.1.1.28, 4.1.1.105]
108376489: aromatic-L-amino-acid decarboxylase-like [K01593; EC 4.1.1.28, 4.1.1.105]
108370384: 6-pyruvoyl tetrahydrobiopterin synthase-like [K01737; EC 4.2.3.12, 4.1.2.50]
pr (108371993): 6-pyruvoyl tetrahydrobiopterin synthase [K01737; EC 4.2.3.12, 4.1.2.50]
Pi3K21B (108360244): phosphatidylinositol 3-kinase regulatory subunit gamma [K02649]
108377606: phosphatidylinositol 3-kinase regulatory subunit alpha-like [K02649]
108357800: glycogen synthase kinase-3 beta-like [K03083; EC 2.7.11.26]
108358058: protein kinase 3-like isoform X1 [K03083; EC 2.7.11.26]
108382076: glycogen synthase kinase-3-like [K03083; EC 2.7.11.26]
108354067: heat shock 70 kDa protein-like [K03283]
108354093: heat shock 70 kDa protein II-like [K03283]
108354110: heat shock 70 kDa protein 1A-like isoform X1 [K03283]
108354154: heat shock cognate 71 kDa protein-like [K03283]
108354568: heat shock 70 kDa protein-like [K03283]
108355934: heat shock cognate 71 kDa protein-like [K03283]
108356062: heat shock 70 kDa protein-like [K03283]
108356412: heat shock 70 kDa protein 1B-like [K03283]
Hsc70-2 (108360792): heat shock 70 kDa protein cognate 2 [K03283]
Hsc70-1 (108368822): heat shock 70 kDa protein cognate 1 [K03283]
108370995: heat shock protein 68 [K03283]
108373756: heat shock 70 kDa protein-like [K03283]
Hsc70-4 (108375228): heat shock 70 kDa protein cognate 4 [K03283]
108380347: heat shock 70 kDa protein-like [K03283]
108380436: putative heat shock 70 kDa protein 7 [K03283]
108380639: heat shock protein 70 [K03283]
108380702: heat shock protein 70-like isoform X1 [K03283]
Hsp83 (108365471): LOW QUALITY PROTEIN: heat shock protein 83 [K04079]
108369132: heat shock protein HSP 90-alpha-like [K04079]
108378270: heat shock protein 83-like [K04079]
Dop2R (108359424): dopamine D2-like receptor [K04145]
TkR86C (108355640): tachykinin-like peptides receptor 86C [K04224]
108363660: tachykinin-like peptides receptor 99D isoform X1 [K04224]
108378531: tachykinin-like peptides receptor 99D [K04224]
Lgr1 (108369076): lutropin-choriogonadotropic hormone receptor [K04249]
108364709: gonadotropin-releasing hormone receptor-like isoform X1 [K04280]
108370992: arg8-vasotocin receptor-like [K04280]
LOC108355953 (108355953): thyrotropin-releasing hormone receptor-like [K04282]
108373264: dual specificity mitogen-activated protein kinase kinase 1-like [K04368; EC 2.7.12.2]
Dsor1 (108373733): dual specificity mitogen-activated protein kinase kinase dSOR1 isoform X1 [K04368; EC 2.7.12.2]
108357375: mitogen-activated protein kinase 1-like [K04371; EC 2.7.11.24]
rl (108374006): mitogen-activated protein kinase ERK-A [K04371; EC 2.7.11.24]
108375063: mitogen-activated protein kinase 1-like [K04371; EC 2.7.11.24]
LOC108371986 (108371986): tyrosine-protein kinase hopscotch-like [K04447; EC 2.7.10.2]
Jra (108372977): transcription factor AP-1 [K04448]
108355979: RAC-beta serine/threonine-protein kinase-like [K04456; EC 2.7.11.1]
Akt (108365325): RAC serine/threonine-protein kinase [K04456; EC 2.7.11.1]
108373302: probable nuclear hormone receptor HR38 [K04465]
108365014: histone acetyltransferase p300-like isoform X1 [K04498; EC 2.3.1.48]
108366621: histone acetyltransferase p300-like [K04498; EC 2.3.1.48]
Med (108364279): mothers against decapentaplegic homolog 4 isoform X1 [K04501]
108369592: mothers against decapentaplegic homolog 4-like [K04501]
Galphao (108358403): G protein alpha o subunit isoform X1 [K04534]
108382411: guanine nucleotide-binding protein G(o) subunit alpha-like [K04534]
108360446: guanine nucleotide-binding protein subunit beta-1 [K04536]
108377631: guanine nucleotide-binding protein G(I)/G(S)/G(T) subunit beta-1 [K04536]
Gbeta5 (108364603): guanine nucleotide-binding protein subunit beta-5 [K04539]
108357751: guanine nucleotide-binding protein subunit gamma-e [K04547]
108361677: guanine nucleotide-binding protein subunit gamma-e-like [K04547]
108379367: guanine nucleotide-binding protein subunit gamma-e-like [K04547]
Dh44-R1 (108365247): diuretic hormone receptor [K04578]
108368682: diuretic hormone receptor-like [K04578]
Galphai (108362223): G protein alpha i subunit [K04630]
LOC108355621 (108355621): guanine nucleotide-binding protein G(s) subunit alpha-like [K04632]
Galphas (108359277): guanine nucleotide-binding protein G(s) subunit alpha isoform X1 [K04632]
108376458: G protein alpha q subunit isoform X1 [K04634]
108378388: guanine nucleotide-binding protein G(q) subunit alpha [K04634]
108381559: guanine nucleotide-binding protein subunit alpha-like [K04634]
108372386: guanine nucleotide-binding protein subunit alpha-11-like [K04635]
Smr (108359924): uncharacterized protein LOC108359924 [K04650]
108373341: activin receptor type-2A-like [K04670; EC 2.7.11.30]
sax (108357184): activin receptor type-1 [K04675; EC 2.7.11.30]
108371229: muscle calcium channel subunit alpha-1-like [K04851]
Ca-alpha1D (108371590): voltage-dependent calcium channel type D subunit alpha-1 [K04851]
slo (108359571): calcium-activated potassium channel slowpoke [K04936]
108379453: LOW QUALITY PROTEIN: calcium-activated potassium channel slowpoke-like [K04936]
108380248: calcium-activated potassium channel slowpoke-like [K04936]
trp (108368701): transient receptor potential protein isoform X1 [K04967]
Trpgamma (108370407): transient receptor potential-gamma protein [K04967]
108376911: transient receptor potential protein-like [K04967]
108382969: transient receptor potential-gamma protein-like [K04967]
InR (108361740): insulin-like receptor [K05087; EC 2.7.10.1]
108369248: gamma-aminobutyric acid receptor subunit alpha-2 [K05175]
108370853: LOW QUALITY PROTEIN: gamma-aminobutyric acid receptor alpha-like [K05175]
Rdl (108368618): gamma-aminobutyric acid receptor subunit beta [K05181]
108371376: gamma-aminobutyric acid receptor subunit beta-like [K05181]
108373763: gamma-aminobutyric acid receptor subunit beta-like [K05181]
108375107: gamma-aminobutyric acid receptor subunit beta-like [K05181]
108375851: gamma-aminobutyric acid receptor subunit beta-like [K05181]
108379796: LOW QUALITY PROTEIN: gamma-aminobutyric acid receptor subunit beta-like [K05181]
108379797: gamma-aminobutyric acid receptor subunit beta-like [K05181]
108381572: gamma-aminobutyric acid receptor subunit beta-like [K05181]
108382540: gamma-aminobutyric acid receptor subunit beta-like [K05181]
108379334: glutamate receptor 4-like [K05198]
Nmdar1 (108360025): glutamate [NMDA] receptor subunit 1 [K05208]
108370417: glutamate [NMDA] receptor subunit 1-like [K05208]
108379647: glutamate [NMDA] receptor subunit 1-like [K05208]
108354035: glutamate receptor ionotropic, NMDA 2B-like [K05210]
108368593: glutamate receptor ionotropic, NMDA 2B-like [K05210]
108372130: glutamate receptor ionotropic, NMDA 2B-like [K05210]
108359608: 1-phosphatidylinositol 4,5-bisphosphate phosphodiesterase classes I and II-like [K05858; EC 3.1.4.11]
norpA (108361775): 1-phosphatidylinositol 4,5-bisphosphate phosphodiesterase [K05858; EC 3.1.4.11]
108378913: 1-phosphatidylinositol 4,5-bisphosphate phosphodiesterase-like [K05858; EC 3.1.4.11]
CrebB (108371246): cyclic AMP response element-binding protein B isoform X1 [K05870]
HDAC1 (108362945): histone deacetylase Rpd3 [K06067; EC 3.5.1.98]
Hsl (108362939): hormone-sensitive lipase [K07188; EC 3.1.1.79]
mTor (108369081): target of rapamycin [K07203; EC 2.7.11.1]
108382463: serine/threonine-protein kinase mTOR-like [K07203; EC 2.7.11.1]
108354358: tubulin beta chain-like [K07375]
betaTub85D (108358735): tubulin beta-2 chain [K07375]
LOC108359266 (108359266): tubulin beta-1 chain [K07375]
LOC108368134 (108368134): tubulin beta-3 chain [K07375]
LOC108368135 (108368135): tubulin beta-3 chain [K07375]
LOC108372413 (108372413): tubulin beta-1 chain-like [K07375]
108372117: Ca(2+)/calmodulin-responsive adenylate cyclase-like [K08041; EC 4.6.1.1]
108373959: Ca(2+)/calmodulin-responsive adenylate cyclase-like isoform X1 [K08041; EC 4.6.1.1]
Ac76E (108358964): adenylate cyclase type 2 isoform X1 [K08042; EC 4.6.1.1]
Ac3 (108364620): adenylate cyclase type 3 [K08043; EC 4.6.1.1]
Ac78C (108373107): adenylate cyclase type 8 isoform X1 [K08048; EC 4.6.1.1]
Ac13E (108358500): adenylate cyclase type 9 [K08049; EC 4.6.1.1]
kar (108358263): monocarboxylate transporter 10 [K08187]
108356828: retinoic acid receptor RXR-alpha-A-like [K08524]
CrebA (108371588): cyclic AMP response element-binding protein A isoform X1 [K09048]
pnr (108376626): GATA-binding factor A [K09183]
108363432: thyroid transcription factor 1-like [K09342]
Lim3 (108375749): LIM/homeobox protein Lhx3 isoform X1 [K09374]
108382201: LIM/homeobox protein Lhx3-like [K09374]
108382062: forkhead box protein E1-like [K09405]
108361682: LOW QUALITY PROTEIN: G1/S-specific cyclin-E2-like [K10151]
108377262: G1/S-specific cyclin-D2-like [K10151]
LOC108365486 (108365486): signal transducer and transcription activator-like isoform X1 [K11224]
108369352: signal transducer and activator of transcription 5B-like [K11224]
LOC108370198 (108370198): signal transducer and transcription activator-like [K11224]
108378376: estradiol 17-beta-dehydrogenase 8 [K13370; EC 1.1.1.62, 1.1.1.239]
108378742: estradiol 17-beta-dehydrogenase 8-like [K13370; EC 1.1.1.62, 1.1.1.239]
Duox (108361967): dual oxidase [K13411; EC 1.6.3.1, 1.11.1.-]
108372158: dual oxidase-like [K13411; EC 1.6.3.1, 1.11.1.-]
put (108366313): activin receptor type-2A [K13596; EC 2.7.11.30]
MED14 (108361609): mediator of RNA polymerase II transcription subunit 14 [K15156]
108367066: GATA-binding factor C-like [K17894]
Smox (108364608): mothers against decapentaplegic homolog 3 [K23605]
